Pathway: Phosphotransferase system (PTS) - Qingshengfaniella alkalisoli
KEGG pathway lit02060
Organism: Qingshengfaniella alkalisoli (Prokaryotes > Bacteria > Alphaproteobacteria > Qingshengfaniella)
Derived from the reference map by orthology, which does not show that the pathway is active here.
Only part of this genome's gene assignments is listed here.
Class: Environmental Information Processing > Membrane transport

The phosphoenolpyruvate (PEP)-dependent phosphotransferase system (PTS) is a major mechanism used by bacteria for uptake of carbohydrates, particularly hexoses, hexitols, and disaccharides, where the source of energy is from PEP. The PTS consists of two general components, enzyme I (EI) and histidine phosphocarrier protein (HPr), and of membrane-bound sugar specific permeases (enzymes II). Each enzyme II (EII) complex consists of one or two hydrophobic integral membrane domains (domains C and D) and two hydrophilic domains (domains A and B). EII complexes may exist as distinct proteins or as a single multidomain protein. The PTS catalyzes the uptake of carbohydrates and their conversion into their respective phosphoesters during transport. There are four successive phosphoryl transfers in the PTS. Initial autophosphorylation of EI, using PEP as a substrate, is followed by transfer of the phosphoryl group from EI to HPr. EIIA catalyzes the self-phosphoryl transfer from HPr after which the phosphoryl group is transferred to histidine or cysteine residues of EIIB. The sugar is transported through the membrane-bound EIIC and is phosphorylated by the appropriate sugar-specific EIIB.

Interactions and regulation (reference wiring, genes placed by orthology):
D-Mannose is linked to FPZ52_00650 [manXa] (relation type not given).
FPZ52_00650 [manXa] is linked to D-Mannose 6-phosphate (relation type not given).
Nitrogen is linked to FPZ52_16280 [ptsN] (relation type not given).

Genes:
FPZ52_00650: PTS fructose transporter subunit IIA [K02793; EC 2.7.1.191]
FPZ52_16280: PTS lactose transporter subunit IIC [K02806; EC 2.7.1.-]
ptsP (FPZ52_07655): phosphotransferase system, enzyme I, PtsP [K08484; EC 2.7.3.9]
